menaquinol-12 biosynthesis in Minicystis rosea
Subsystem of Minicystis-rosea (paromita98/RECONSTRUCTION-OF-GENOME-SCALE-METABOLIC-MODEL), a genome-scale metabolic model of Minicystis rosea. It holds 5 reactions.

- S-Adenosyl-L-methionine + Demethylphylloquinone → H+ + S-Adenosyl-homocysteine + Vitamin K1 in the cytosol. rxn04674 (EC 2.1.1.163), no gene assigned.
- 1-4-Dihydroxy-2-naphthoate + Farnesylfarnesylgeraniol → CO2 + PPi + 2-Demethylmenaquinol 8 in the cytosol. 1,4-dihydroxy-2-naphthoate octaprenyltransferase (EC 2.5.1.74), no gene assigned.
- S-Adenosyl-L-methionine + 2-Demethylmenaquinol 8 → H+ + S-Adenosyl-homocysteine + Menaquinol 8 in the cytosol. S-adenosylmethione:2-demthylmenaquinole methyltransferase (menaquinone 8) (EC 2.1.1.163), no gene assigned.
- 1-4-Dihydroxy-2-naphthoate + all-trans-Hexaprenyl diphosphate → CO2 + PPi + 2-[(2E,6E,10E,14E,18E)-3,7,11,15,19,23-hexamethyltetracosa-2,6,10,14,18,22-hexaen-1-yl]naphthalene-1,4-diol in the cytosol. 1-4-dihydroxy-2-naphthoate-hexaprenyltransferase (EC 2.5.1.74), no gene assigned.
- S-Adenosyl-L-methionine + 2-[(2E,6E,10E,14E,18E)-3,7,11,15,19,23-hexamethyltetracosa-2,6,10,14,18,22-hexaen-1-yl]naphthalene-1,4-diol → H+ + S-Adenosyl-homocysteine + Menaquinol6 in the cytosol. RXN-9220 (EC 2.1.1.163), no gene assigned.